glutamate degradation I

Organism: Solanum lycopersicum
Source: LycoCyc Gramene table (computationally predicted pathway/genome database)

Identifier: GLUTAMATE-DEG1-PWY
Synonyms: GDH shunt
Pathway class: L-glutamate Degradation
Evidence in the reference record: computational

Summary (from the reference record of this pathway):
Plants have evolved to capture available carbon and nitrogen and to maintain the balance of the two to meet different needs of cells for carbon and nitrogen compounds. The ammonia assimilation cycle, involving glutamine synthetase and glutamate synthase, and the glutamate dehydrogenase shunt (GDH shunt) play important roles in the maintenance of carbon and nitrogen balance. The former stores extra nitrogen in the form of glutamate, the latter returns carbons in the amino acid back to carbon metabolism. Under severe carbon shortage conditions, glutamate is converted to 2-oxoglutarate via the GDH shunt. 2-oxoglutarate then enters the TCA cycle and carbon metabolism. Plants lacking the capability of operating the GDH shunt, such as the glutamate dehydrogenase null mutants, have inhibited growth, especially under stress when carbon metabolism is in intense demand[PMID 8643469]. The GDH shunt is also thought to provide a means in maintaining the internal glutamate concentration which was shown remarkably constant in Arabidopsis leaves. The only enzyme involved in the GDH shunt, glutamate dehydrogenase, is NADH-dependent and is located in the mitochondria.

Steps:
1. L-glutamate + H2O + NAD+ => 2-oxoglutarate + ammonium + NADH + H+ (EC 1.4.1.2; GLUTAMATE-DEHYDROGENASE-RXN)
   enzyme: glutamate dehydrogenase (NADH-dependent), encoded by SGN-U578318, SGN-U569234, SGN-U577280, SGN-U574592

Genes (4): SGN-U578318, SGN-U569234, SGN-U577280, SGN-U574592
